C21-steroid hormone metabolism in Oreocharis arfaki

Class: Lipid metabolism. Proteins placed by automatic annotation (unreviewed entries).

Member: cholesterol monooxygenase (side-chain-cleaving) (EC 1.14.15.6). Genes: Cyp11a1 (OREARF_R15432, A0A7K6JNF7)
  6 reduced [adrenodoxin] + cholesterol + 3 O2 + 6 H(+) = 4-methylpentanal + pregnenolone + 6 oxidized [adrenodoxin] + 4 H2O [RHEA:35739]
